Clusters of the STRING functional association network
Organism: Cutibacterium acnes

Tryptophan metabolic process: ALT34983.1, ALT35313.1, ALT35314.1, ALT35315.1, ALT36002.1
Histidine biosynthetic process: ALT36318.1, hisI, hisD, ALT36478.1, ALT35332.1, ALT35333.1, ALT35334.1, ALT35521.1, ALT35556.1, hisE
Histidine biosynthesis, and Histidine biosynthesis protein: hisI, ALT35332.1, ALT35333.1, ALT35334.1, ALT35521.1
Branched-chain amino acid metabolic process, and Lysine biosynthesis: ALT34646.1, ALT34910.1, ALT34911.1, ALT34912.1, ALT34916.1, dapA, ALT35153.1, ALT35218.1, thrB, ALT35422.1, ALT35423.1, ALT35424.1, ALT35508.1, ALT35509.1, ALT35510.1, ALT35515.1, ALT35516.1, ALT36511.1, ALT35518.1, ALT36512.1, ALT35519.1, dapB, ALT36021.1, ALT36140.1
Lysine biosynthesis: ALT34646.1, ALT34912.1, ALT34916.1, dapA, ALT35218.1, thrB, ALT35422.1, ALT35423.1, ALT35424.1, dapB, ALT36021.1, ALT36140.1
Monobactam biosynthesis, and Alanine racemase/group IV decarboxylase, C-terminal: ALT34646.1, dapA, ALT35218.1, ALT35424.1, dapB, ALT36021.1, ALT36140.1
Branched-chain amino acid metabolic process: ALT35153.1, ALT35508.1, ALT35509.1, ALT35510.1, ALT35515.1, ALT35516.1, ALT36511.1, ALT35518.1, ALT36512.1, ALT35519.1
Leucine metabolic process: ALT35508.1, ALT35509.1, ALT35510.1, ALT35516.1, ALT36511.1
Valine metabolic process: ALT35153.1, ALT35515.1, ALT35518.1, ALT36512.1, ALT35519.1
Cysteine biosynthetic process, and Serine dehydratase alpha chain: ALT34701.1, ALT34713.1, ALT35170.1, ALT35840.1, ALT36063.1
Arginine metabolic process: ALT34872.1, ALT34873.1, ALT34874.1, ALT34875.1, argR, ALT35215.1, argH, argD, argB, argJ, argC, argR-2, ALT36183.1
Arginine biosynthesis: argH, argD, argB, argJ, argC, ALT36183.1
Ornithine metabolic process, and Amino acid/polyamine transporter I: ALT34872.1, ALT34873.1, ALT34874.1, ALT34875.1, ALT35215.1
Mixed, incl. Ribonucleoside monophosphate biosynthetic process, and Pantothenate and CoA biosynthesis: ALT36320.1, ALT34507.1, ALT34509.1, ALT34797.1, ALT34818.1, ALT36415.1, coaE, ALT35057.1, ALT35058.1, ALT35059.1, pyrR, ALT35197.1, pyrC, ALT35199.1, ALT35200.1, pyrK, pyrD, ALT35203.1, ALT35204.1, nusB, ALT35367.1, priA, fmt, ALT35371.1, coaD, ALT36520.1, ALT36523.1, ALT35757.1, purE, ALT36556.1, ALT35822.1, purH, ALT35824.1, ALT35825.1, ALT35826.1, ALT35827.1, ALT35828.1, guaA, ALT35842.1, ALT35843.1, ALT35861.1, coaA, ALT35995.1, ALT35996.1, purL, purQ, purC, ALT36015.1, ALT36016.1, purA
Ribonucleoside monophosphate biosynthetic process, and Tetrahydrofolate interconversion: ALT36320.1, ALT34507.1, ALT34509.1, ALT34797.1, ALT34818.1, ALT36415.1, pyrR, ALT35197.1, pyrC, ALT35199.1, ALT35200.1, pyrK, pyrD, ALT35203.1, ALT35204.1, ALT35757.1, purE, ALT36556.1, ALT35822.1, purH, ALT35824.1, guaA, ALT35842.1, ALT35843.1, ALT35995.1, ALT35996.1, purL, purQ, purC, ALT36015.1, ALT36016.1, purA
Purine nucleoside monophosphate biosynthetic process: ALT36415.1, ALT35757.1, purE, ALT36556.1, purH, ALT35824.1, guaA, ALT35842.1, ALT35843.1, ALT35995.1, ALT35996.1, purL, purQ, purC, ALT36015.1, ALT36016.1, purA
De novo IMP biosynthetic process: purE, ALT36556.1, purH, ALT35824.1, ALT35995.1, ALT35996.1, purL, purQ, purC, ALT36016.1
De novo IMP biosynthetic process: ALT35995.1, ALT35996.1, purL, purQ, purC
IMP dehydrogenase activity, and NAD/GMP synthase: ALT36415.1, guaA, ALT35842.1, ALT35843.1, ALT36015.1, purA
De novo UMP biosynthetic process, and Permease family: ALT34507.1, ALT34509.1, ALT34818.1, pyrR, ALT35197.1, pyrC, ALT35199.1, ALT35200.1, pyrK, pyrD, ALT35203.1, ALT35204.1
Pyrimidine biosynthesis, and Aspartate/ornithine carbamoyltransferase: ALT35197.1, pyrC, ALT35199.1, ALT35200.1, pyrK, pyrD
Mixed, incl. Riboflavin metabolic process, and Coenzyme A metabolic process: coaE, ALT35057.1, ALT35058.1, ALT35059.1, nusB, ALT35367.1, priA, fmt, ALT35371.1, coaD, ALT36520.1, ALT36523.1, ALT35825.1, ALT35826.1, ALT35827.1, ALT35828.1, ALT35861.1, coaA
Mixed, incl. Riboflavin metabolic process, and NusB family: ALT35057.1, ALT35058.1, ALT35059.1, nusB, priA, fmt, ALT35371.1, ALT36523.1, ALT35825.1, ALT35826.1, ALT35827.1, ALT35828.1
Riboflavin metabolic process: ALT36523.1, ALT35825.1, ALT35826.1, ALT35827.1, ALT35828.1
